A KEGG organism pathway
Organism: Moraxella canis (Prokaryotes > Bacteria > other Gammaproteobacteria > Moraxella)
The steps and any description are KEGG's general ones. This genome's genes are matched to them by orthology.
Only part of this genome's gene assignments is listed here.

Reactions
* 5-Aminopentanoate <=> 5-Oxopentanoate. 5-Aminopentanoate + 2-Oxoglutarate <=> 5-Oxopentanoate + L-Glutamate (R02274, EC 2.6.1.48). Catalysed by 4-aminobutyrate aminotransferase / (S)-3-amino-2-methylpropionate transaminase / 5-aminovalerate transaminase: gabT (U0021_09350).
* 5-Oxopentanoate <=> Glutarate. 5-Oxopentanoate + NAD+ + H2O <=> Glutarate + NADH + H+ (R02401, EC 1.2.1.20). Catalysed by succinate-semialdehyde dehydrogenase / glutarate-semialdehyde dehydrogenase: U0021_03550.
* Glutaryl-CoA => Crotonoyl-CoA. Glutaryl-CoA + Electron-transferring flavoprotein <=> Crotonoyl-CoA + Reduced electron-transferring flavoprotein + CO2 (R02488, EC 1.3.8.6). Catalysed by glutaryl-CoA dehydrogenase: U0021_09325.
* Crotonoyl-CoA => (S)-3-Hydroxybutanoyl-CoA. (S)-3-Hydroxybutanoyl-CoA <=> Crotonoyl-CoA + H2O (R03026, EC 4.2.1.17). Catalysed by 3-hydroxyacyl-CoA dehydrogenase / enoyl-CoA hydratase / 3-hydroxybutyryl-CoA epimerase / enoyl-CoA isomerase: fadB (U0021_05395).
* (S)-3-Hydroxybutanoyl-CoA <=> Acetoacetyl-CoA. (S)-3-Hydroxybutanoyl-CoA + NAD+ <=> Acetoacetyl-CoA + NADH + H+ (R01975, EC 1.1.1.35). Catalysed by 3-hydroxyacyl-CoA dehydrogenase / enoyl-CoA hydratase / 3-hydroxybutyryl-CoA epimerase / enoyl-CoA isomerase: fadB.
* Acetoacetyl-CoA => Acetyl-CoA. 2 Acetyl-CoA <=> CoA + Acetoacetyl-CoA (R00238, EC 2.3.1.9). Catalysed by acetyl-CoA C-acetyltransferase: U0021_07380, U0021_08815.
* L-Lysine <=> D-Lysine (R00460, EC 5.1.1.10). Catalysed by amino-acid racemase: alr (U0021_01020).
* [Dihydrolipoyllysine-residue succinyltransferase] S-glutaryldihydrolipoyllysine => Glutaryl-CoA. Glutaryl-CoA + Enzyme N6-(dihydrolipoyl)lysine <=> CoA + [Dihydrolipoyllysine-residue succinyltransferase] S-glutaryldihydrolipoyllysine (R02571, EC 2.3.1.61). Catalysed by 2-oxoglutarate dehydrogenase E2 component (dihydrolipoamide succinyltransferase): odhB (U0021_05330).
* Enzyme N6-(dihydrolipoyl)lysine => Enzyme N6-(lipoyl)lysine. Enzyme N6-(dihydrolipoyl)lysine + NAD+ <=> Enzyme N6-(lipoyl)lysine + NADH + H+ (R07618, EC 1.8.1.4). Catalysed by dihydrolipoyl dehydrogenase: lpdA (U0021_05335).
* 4-Trimethylammoniobutanal => 4-Trimethylammoniobutanoate. 4-Trimethylammoniobutanal + NAD+ + H2O <=> 4-Trimethylammoniobutanoate + NADH + H+ (R03283, EC 1.2.1.3). Catalysed by aldehyde dehydrogenase (NAD+): U0021_09125.

This pathway is Lysine degradation - Moraxella canis.
KEGG pathway mcah00310
Class: Metabolism > Amino acid metabolism
